1,2-propanediol degradation in Christensenella hongkongensis

Class: Polyol metabolism. Proteins placed by automatic annotation (unreviewed entries).

Member: phosphate propanoyltransferase (EC 2.3.1.222). Genes: CHK_3029 (A0A0M2NEQ3)
  propanoyl-CoA + phosphate = propanoyl phosphate + CoA [RHEA:28046]
